Linear furanocoumarin biosynthesis

Organism: Marchantia polymorpha
Source: Plant Reactome R-MPO-1119353; GO: coumarin biosynthetic process (GO:0009805)

Inferred computationally, by protein orthology, from the curated rice pathway; names of forms and residue numbers follow that pathway's proteins.

Parent pathway: Secondary metabolism

Steps:

Step 1: umbelliferone+dimethylallyl-PP->demethylsuberosin+diphosphate
Equation: umbelliferone + DMAPP → demethylsuberosin + PPi
Location: cytosol
Catalysed by: Prenyltransferase, prenyltransferase activity (EC 2.5.1)
Where:
  DMAPP = prenyl diphosphate
  Prenyltransferase = any of Mp7g06360, Mp3g25430, Mp4g09450

Genes (3): Mp3g25430, Mp4g09450, Mp7g06360